Toll-like receptor signaling pathway - Phaseolus vulgaris (common bean)
KEGG pathway pvu04620
Organism: Phaseolus vulgaris (common bean) (Eukaryotes > Plants > Eudicots > Pea family)
Derived from the reference map by orthology, which does not show that the pathway is active here.
Class: Organismal Systems > Immune system

[Interactions and regulation (reference wiring, genes placed by orthology)]
MKK6 phosphorylates 137826514 [ERK].

[Genes]
137823318: putative BPI/LBP family protein At1g04970 [K05399]
137825893: putative BPI/LBP family protein At1g04970 [K05399]
137831271: putative BPI/LBP family protein At1g04970 [K05399]
137806650: rac-like GTP-binding protein RAC13 [K04392]
137807843: rac-like GTP-binding protein ARAC8 [K04392]
RAC6 (137808490): rac-like GTP-binding protein RHO1 [K04392]
137810946: rac-like GTP-binding protein RHO1 [K04392]
137820178: rac-like GTP-binding protein RAC1 [K04392]
137820451: rac-like GTP-binding protein RAC1 [K04392]
137821588: rac-like GTP-binding protein ARAC8 isoform X1 [K04392]
137831401: rac-like GTP-binding protein RAC2 [K04392]
137833277: rac-like GTP-binding protein RAC1 [K04392]
137835427: rac-like GTP-binding protein RAC2 isoform X1 [K04392]
ROP9 (137838097): rac-like GTP-binding protein ARAC7 isoform X1 [K04392]
MKK6 (137838168): mitogen-activated protein kinase kinase 6 [K04368; EC 2.7.12.2]
137826514: mitogen-activated protein kinase homolog NTF6-like [K04371; EC 2.7.11.24]
